[NiFe] hydrogenase maturation in Amycolatopsis umgeniensis

Class: Protein modification. Proteins placed by automatic annotation (unreviewed entries).

Member. Genes: HDA45_000011 (A0A841AUG1)
  C-terminal L-cysteinyl-[HypE protein] + carbamoyl phosphate + ATP + H2O = C-terminal S-carboxamide-L-cysteinyl-[HypE protein] + AMP + phosphate + diphosphate + H(+) [RHEA:55636]
